GDP-alpha-D-mannose biosynthesis in Oesophagostomum dentatum

Class: Nucleotide-sugar biosynthesis. Proteins placed by automatic annotation (unreviewed entries).

Sub-pathway: alpha-D-mannose 1-phosphate from D-fructose 6-phosphate
Step 1 of 2: mannose-6-phosphate isomerase (EC 5.3.1.8). Genes: OESDEN_25472 (A0A0B1RUT2), OESDEN_15328 (A0A0B1SN53), OESDEN_11002 (A0A0B1SV80), OESDEN_04656 (A0A0B1THT8)
  D-mannose 6-phosphate = D-fructose 6-phosphate [RHEA:12356]
Step 2 of 2: phosphomannomutase (EC 5.4.2.8). Genes: OESDEN_07343 (A0A0B1TBP4)
  alpha-D-mannose 1-phosphate = D-mannose 6-phosphate [RHEA:11140]

Not placed at a step:
Other members. Genes: OESDEN_14958 (A0A0B1SK58)
